Clusters of the STRING functional association network
Organism: Fusobacterium varium ATCC 27725
Each line gives the genes, then the name.

EES62483.1, glxK, EES64270.1, dsdA, EES64272.1 -> D-serine metabolic process, and GntP family permease
EES63014.1, EES63015.1, fhuC, EES63029.2, EES63030.1, EES63031.2, EES63032.1, EES63191.1, EES63192.1, EES63193.1, EES63194.1, EES63195.1, EES63196.1, EES63197.1, EES63198.1, EES63199.1, EES63200.1, EES63266.1, EES63267.1, EES63268.1, EES63269.1, EES63270.2, EES63271.1, EES64506.2, EES63707.1, EES63708.1, EES63709.1, EES63710.1, EES63712.1, fhuC-2, EES63714.1, EES63716.1, EES63717.1, EES63719.2, EES63720.1, EES63721.1, EES63723.2, EES63724.1, EES63725.1, EES63726.1, EES63728.1 -> Mixed, incl. Periplasmic binding protein, and ABC transporter, BtuC-like
EES63014.1, EES63015.1, fhuC, EES63029.2, EES63030.1, EES63031.2, EES63032.1, EES63191.1, EES63192.1, EES63193.1, EES63194.1, EES63195.1, EES63196.1, EES63197.1, EES63198.1, EES63199.1, EES63200.1, EES64506.2, EES63707.1, EES63708.1, EES63709.1, EES63710.1, EES63712.1, fhuC-2, EES63714.1, EES63716.1, EES63717.1, EES63719.2, EES63720.1, EES63721.1, EES63723.2, EES63724.1, EES63725.1, EES63726.1, EES63728.1 -> Mixed, incl. Periplasmic binding protein, and ABC transporter, BtuC-like
EES63014.1, EES63015.1, fhuC, EES63029.2, EES63030.1, EES63031.2, EES63032.1, EES64506.2, EES63712.1, fhuC-2, EES63714.1, EES63716.1, EES63717.1, EES63719.2, EES63720.1, EES63721.1, EES63723.2, EES63724.1, EES63725.1, EES63726.1, EES63728.1 -> Periplasmic binding protein, and FecCD transport family
EES63014.1, EES63015.1, fhuC, EES64506.2, EES63712.1, fhuC-2, EES63714.1, EES63716.1, EES63717.1, EES63719.2, EES63720.1, EES63721.1 -> Periplasmic binding protein, and FecCD transport family
EES63014.1, EES63015.1, fhuC, EES64506.2, EES63719.2, EES63720.1, EES63721.1 -> Periplasmic binding protein, and FecCD transport family
EES63712.1, fhuC-2, EES63714.1, EES63716.1, EES63717.1 -> Periplasmic binding protein, and Iron import into cell
EES63723.2, EES63724.1, EES63725.1, EES63726.1, EES63728.1 -> Mixed, incl. FecCD transport family, and Periplasmic binding protein
EES63191.1, EES63192.1, EES63193.1, EES63194.1, EES63195.1, EES63196.1, EES63197.1, EES63198.1, EES63199.1, EES63200.1 -> Mixed, incl. Pore complex, and Anaerobic coproporphyrinogen-III oxidase
EES63191.1, EES63192.1, EES63193.1, EES63194.1, EES63195.1 -> Mixed, incl. ABC 3 transport family, and Pore complex
EES63196.1, EES63197.1, EES63198.1, EES63199.1, EES63200.1 -> Mixed, incl. Pore complex, and Anaerobic coproporphyrinogen-III oxidase
EES63266.1, EES63267.1, EES63268.1, EES63269.1, EES63270.2, EES63271.1 -> Mixed, incl. ABC 3 transport family, and Methyltransferase small domain
EES62511.1, EES62512.1, EES62513.1, EES62514.1, EES62515.1, EES62516.1, potA, PotB, potC, EES62984.1, EES63165.1, EES64978.1, EES64979.2, EES64980.1, EES64981.1, EES64982.1, agcS-6, EES64511.1, EES64512.1, EES64513.1, EES64514.1, phnX, phnW, EES64517.2, EES64518.1, EES65078.1, EES63851.1, EES63852.1, EES63853.1, EES63927.2 -> Mixed, incl. Molybdate/tungstate binding, C-terminal, and MetI-like superfamily
EES62984.1, EES64978.1, EES64979.2, EES64980.1, EES64981.1, EES64982.1, agcS-6, EES64511.1, EES64512.1, EES64513.1, EES64514.1, phnX, phnW, EES64517.2, EES64518.1, EES63851.1, EES63852.1, EES63853.1, EES63927.2 -> Mixed, incl. Bacterial extracellular solute-binding protein, and Molybdate/tungstate binding, C-terminal
EES62395.1, EES62509.1, EES63007.1, EES63349.1, EES64999.2, EES65240.1, rpoD -> RNA polymerase sigma-70, and Bacterial transcription activator, effector binding
EES62984.1, EES64978.1, EES64979.2, EES64980.1, EES64981.1, EES64982.1, agcS-6, EES63851.1, EES63852.1, EES63853.1, EES63927.2 -> Mixed, incl. Bacterial extracellular solute-binding protein, and Molybdate/tungstate binding, C-terminal
EES64978.1, EES64979.2, EES64980.1, EES64981.1, EES64982.1 -> Mixed, incl. Transport-associated OB, type 2, and 2-aminoethylphosphonate ABC transport system, permease protein, putative
EES62984.1, EES63851.1, EES63852.1, EES63853.1, EES63927.2 -> Bacterial extracellular solute-binding protein, and Putrescine transport
EES64512.1, EES64513.1, EES64514.1, phnX, phnW -> Mixed, incl. 2-aminoethylphosphonate ABC transport system, permease protein, putative, and Serine-pyruvate aminotransferase/2-aminoethylphosphonate-pyruvate transaminase
EES62511.1, EES62512.1, EES62513.1, EES62514.1, EES62515.1, EES62516.1, potA, PotB, potC, EES63165.1, EES65078.1 -> Molybdate/tungstate binding, C-terminal, and MetI-like superfamily
EES62511.1, EES62512.1, EES62513.1, EES62514.1, EES62515.1 -> Mixed, incl. TOBE domain, and Type I phosphodiesterase / nucleotide pyrophosphatase
potA, PotB, potC, EES63165.1, EES65078.1 -> Polyamine transport, and ABC-type polyamine transporter activity
cobU, cobS, cobT, EES63013.1, EES63137.1, BtuR, EES64373.2, cobQ, EES63718.1, EES63727.1, EES63730.1, EES64062.1, EES64063.1, hemL, hemB, cobA, hemC, hemA, EES64118.1, EES63862.1, cbiQ, EES63864.1, EES63865.1, EES63866.1, EES63867.1, EES63868.1, cobK, cobJ, CbiG, cobM, cobI, cbiT, cbiE, cbiD, cbiC, cobB, EES63922.1, cobQ-2, EES64171.1, EES64172.1, EES64173.1, EES64174.1, EGR54199.1 -> Tetrapyrrole metabolic process, and Cobalt transport protein
cobU, cobS, cobT, EES63013.1, BtuR, EES64373.2, cobQ, EES64062.1, EES64063.1, hemL, hemB, cobA, hemC, hemA, EES64118.1, cobK, cobJ, CbiG, cobM, cobI, cbiT, cbiE, cbiD, cbiC, cobB, EES63922.1, cobQ-2 -> Porphyrin and chlorophyll metabolism, and Siroheme metabolic process
cobU, cobS, cobT, EES63013.1, BtuR, cobQ, cobK, cobJ, CbiG, cobM, cobI, cbiT, cbiE, cbiD, cbiC, cobB, EES63922.1, cobQ-2 -> Cobalamin metabolic process
cobK, cobJ, CbiG, cobM, cbiT, cbiE, cbiD, cbiC, cobB, EES63922.1 -> Cobalamin metabolic process
cobK, cobJ, CbiG, cobM, cbiD -> Uroporphiryn-III C-methyltransferase, conserved site, and Cobalamin metabolic process
cobU, cobS, cobT, BtuR, cobQ, cobQ-2 -> Cobalamin biosynthesis, and cob(I)yrinic acid a,c-diamide adenosyltransferase activity
hemL, hemB, cobA, hemC, hemA -> Heme metabolic process
EES63862.1, cbiQ, EES63864.1, EES63865.1, EES63866.1, EES63867.1, EES63868.1, EES64171.1, EES64172.1, EES64173.1, EES64174.1, EGR54199.1 -> Mixed, incl. Cobalt transport protein, and ABC transporter, CbiO/EcfA subunit
EES63862.1, cbiQ, EES63864.1, EES63865.1, EES63866.1, EES63867.1 -> Mixed, incl. PurE domain, and Asparagine synthase
ylqF, yqeH, EES63286.1, EES64710.1, EES64781.1, cgtA, sun, ysxC, EES65206.1, EES64069.2, EES64125.1 -> Pseudouridine synthase, RluC/RluD, and GTP binding domain
metN, EES62317.1, EES62318.1, metQ, EES62400.1, agcS-2, EES62505.1, MccB, EES62507.1, EES62508.2, megL, metF, metH, metK, megL-2 -> Mixed, incl. Transsulfuration, and NlpA lipoprotein
EES62400.1, megL, metF, metH, metK, megL-2 -> Transsulfuration, and B12 binding domain
yqeH, EES64781.1, ysxC, EES65206.1, EES64069.2, EES64125.1 -> Mixed, incl. GTP binding domain, and Peptidyl-proline modification
agcS-2, EES62505.1, MccB, EES62507.1, EES62508.2 -> Transsulfuration, and B3/4 domain
EES62398.1, EES62399.1, EES62401.1, EES62402.1, EES62403.1, EES62939.1, EES63010.2, EES63011.1, codA, codB, EES63374.1, EES63375.1, bdhA-2, EES63377.1, hup-9, EES63379.2, EES63380.1, EES63381.1, EES64796.1, hutH, hutU, hutI, hutG, EES64376.1, EES64378.1, pepF, EES64435.1, opuAB, proV, EES64442.1, EES65187.1, EES65188.1, Hdc, EES65190.1, adiA, hutG-2, EES63632.1, EES63633.1, EES63636.1, EES63637.2, EES63887.1, EES63888.1, EES63889.1, SpeA, EES63891.1, EES63892.1, EES63894.1, ydaH-7, EES63896.1, ydaH-8, EES63898.1, ydaH-9, EES63900.2, EES63901.1, EES63943.1, EES63944.1, EES64186.2, EES64187.1, EES64188.1 -> Mixed, incl. Histidine metabolic process, and Modified amino acid transport
EES62398.1, EES62399.1, EES62401.1, EES62402.1, EES62403.1, codA, codB, EES63374.1, EES63375.1, bdhA-2, EES63377.1, hup-9, EES63379.2, EES63380.1, EES63381.1, hutH, hutU, hutI, hutG, pepF, EES64435.1, opuAB, proV, EES64442.1, hutG-2, EES63632.1, EES63633.1, EES63636.1, EES63637.2, EES63943.1, EES63944.1, EES64186.2, EES64187.1, EES64188.1 -> Mixed, incl. Formate metabolic process, and Glycine betaine transport
EES62398.1, EES62399.1, EES62401.1, EES62402.1, EES62403.1, codA, codB, hutH, hutU, hutI, hutG, pepF, EES64435.1, opuAB, proV, EES64442.1, hutG-2, EES63632.1, EES63633.1, EES63636.1, EES63637.2, EES63943.1, EES63944.1, EES64186.2, EES64187.1, EES64188.1 -> Mixed, incl. Histidine metabolism, and Glycine betaine transport
EES62398.1, EES62399.1, EES62401.1, EES62402.1, EES62403.1, codA, codB, hutH, hutU, hutI, hutG, pepF, EES64435.1, opuAB, proV, EES64442.1, hutG-2, EES63632.1, EES64186.2, EES64187.1, EES64188.1 -> Mixed, incl. Histidine metabolism, and Glycine betaine transport
